Organism: Davidia involucrata
Source: MapMan bin assignment (PLAZA 5.0)

Genes assigned to this bin (1):
- Dinv03487

MapMan bin: Protein modification > targeting peptide maturation > plastid > stromal processing peptidase (SPP)
Identifier: 18.11.3.5
Parent bin: Protein modification > targeting peptide maturation > plastid
